phosphatidylserine and phosphatidylethanolamine biosynthesis I

Organism: Aquilegia coerulea
Source: AcoeruleaCyc enzyme list, placed on PMN pathways by enzyme name (computationally predicted pathway/genome database)

Steps:
1. a CDP-diacylglycerol + L-serine => CMP + a phosphatidylserine + H+ (EC 2.7.8.8; PHOSPHASERSYN-RXN)
   enzyme: phosphatidylserine synthase, encoded by Aqcoe5G414700, Aqcoe6G054600
2. a phosphatidylserine + H+ => a phosphatidylethanolamine + CO2 (EC 4.1.1.65; PHOSPHASERDECARB-RXN)
   enzyme: phosphatidylserine decarboxylase, encoded by Aqcoe5G410700, Aqcoe6G037400

Genes (4): Aqcoe5G414700, Aqcoe6G054600, Aqcoe5G410700, Aqcoe6G037400

Identifier: PWY-5669
Pathway class: Phosphatidylethanolamine Biosynthesis; Phosphatidylserine Biosynthesis
Linked pathways: glycerone phosphate -> glycolysis I (from glucose 6-phosphate); a CDP-diacylglycerol -> CDP-diacylglycerol biosynthesis I
Evidence in the reference record: experimental

Summary (from the reference record of this pathway):
Phospholipids are the major structural components of biological membranes in plants, animals, and yeasts. In plants, phospholipids predominate extra-chloroplast membranes including the plasma membrane, mitochondria membrane, endoplasmic reticulum, and microsomal membrane, with phosphatidylcholine and phosphatidylethanolamine being the major constituents. Phospholipids are mostly synthesized in the endoplasmic reticulum membrane. Once synthesized, they are transported to other phospholipid containing membranes. There are at least three different pathways contribute to phosphatidylethanolamine biosynthesis, the decarboxylation pathway (depicted here), the phosphoethanolamine transfer pathway (phosphatidylethanolamine biosynthesis II), and the base (head group) exchange reaction (an L-1-phosphatidylethanolamine + L-serine → a 3-O-sn-phosphatidyl-L-serine + ethanolamine). The phosphoethanolamine transfer pathway (phosphatidylethanolamine biosynthesis II) is believed to be the major pathway in phosphatidylserine biosynthesis.
